3 > 12 > 8
Solanum tuberosum, MapMan bin assignment (Mercator4 v7, UniTato)

Identifier: 3.12.8
Parent bin: Carbohydrate metabolism > plastidial glycolysis

Genes assigned to this bin (4):
Soltu.DM.01G046170, Soltu.DM.03G023100, Soltu.DM.09G025440, Soltu.DM.08G022990
